Chromatin organisation > nucleosome remodeling > other chromatin remodeling activities > Rad54-like group > chromatin remodeling factor (ATRX)
Eragrostis curvula, MapMan bin assignment (PLAZA 5.0)

Identifier: 12.4.8.1.2
Parent bin: Chromatin organisation > nucleosome remodeling > other chromatin remodeling activities > Rad54-like group

Genes assigned to this bin (1):
- EJB05_22097
